Homoserine biosynthesis

Organism: Humulus lupulus var. lupulus
Source: Plant Reactome R-HLP-1119295; GO: L-homoserine biosynthetic process (GO:0009090)

Inferred computationally, by protein orthology, from the curated rice pathway; names of forms and residue numbers follow that pathway's proteins.

Part of: Amino acid biosynthesis

Steps in order:

Step 1: aspartate kinase
L-Asp + ATP => L-aspartyl-4-phosphate + ADP
Takes place in: cytosol
Catalysed by: Homologues of aspartokinase (LOC_OS03G63330.1), aspartate kinase activity (EC 2.7.2.4)
Where:
  L-Asp = L-aspartate(1-)
  L-aspartyl-4-phosphate = 4-phospho-L-aspartic acid
  Homologues of aspartokinase (LOC_OS03G63330.1) = any of HUMLU_pri_004136F.g30.t2, HUMLU_pri_001737F.g33.t1, HUMLU_pri_005193F.g1.t2
Leads to: step 2
Leads on, in another pathway, to: aspartate-semialdehyde dehydrogenase plastidic (in Lysine biosynthesis VI)

Step 2: aspartate-semialdehyde dehydrogenase
L-aspartyl-4-phosphate + NADPH + H+ => L-aspartate-semialdehyde + NADP+ + Pi
Takes place in: cytosol
Catalysed by: aspartate-semialdehyde dehydrogenase, aspartate-semialdehyde dehydrogenase (NADP+) activity (EC 1.2.1.11)
Where:
  L-aspartate-semialdehyde = L-aspartic 4-semialdehyde
  aspartate-semialdehyde dehydrogenase = any of Homologues of semialdehyde dehydrogenase (LOC_OS03G42110.1), Homologues of semialdehyde dehydrogenase (LOC_OS03G55280.1)
  Homologues of semialdehyde dehydrogenase (LOC_OS03G42110.1) = any of HUMLU_pri_002384F.g21.t1, HUMLU_pri_002351F.g8.t2
  Homologues of semialdehyde dehydrogenase (LOC_OS03G55280.1) = any of HUMLU_pri_005973F.g19.t1, HUMLU_pri_005973F.g3.t1, HUMLU_pri_001262F.g10.t1, HUMLU_pri_005973F.g8.t1, HUMLU_pri_001262F.g1.t1, HUMLU_pri_001262F.g30.t1
Leads to: step 3
Leads on, in another pathway, to: dihydrodipicolinate synthase (in Lysine biosynthesis I)

Step 3: homoserine dehydrogenase
L-aspartate-semialdehyde + H+ + NAD(P)H => homoserine + NAD(P)+
Takes place in: cytosol
Catalysed by: HUMLU_pri_000412F.g35.t1, homoserine dehydrogenase activity (EC 1.1.1.3)
Where:
  NAD(P)H = any of NADH, NADPH
  homoserine = L-homoserine
  NAD(P)+ = any of NAD+, NADP+
Leads on, in another pathway, to: homoserine kinase (in Methionine biosynthesis II)

Members (12): HUMLU_pri_000412F.g35.t1, HUMLU_pri_001262F.g1.t1, HUMLU_pri_001262F.g10.t1, HUMLU_pri_001262F.g30.t1, HUMLU_pri_001737F.g33.t1, HUMLU_pri_002351F.g8.t2, HUMLU_pri_002384F.g21.t1, HUMLU_pri_004136F.g30.t2, HUMLU_pri_005193F.g1.t2, HUMLU_pri_005973F.g19.t1, HUMLU_pri_005973F.g3.t1, HUMLU_pri_005973F.g8.t1